Carbohydrate-active enzymes of one genome, by CAZy family (locus or protein name [GenBank protein]).
Glycoside Hydrolases (GH) in 136 proteins; GlycosylTransferases (GT) in 57 proteins; Polysaccharide Lyases (PL) in 8 proteins; Carbohydrate Esterases (CE) in 19 proteins; Auxiliary Activitys (AA) in 5 proteins; Carbohydrate-Binding Modules (CBM) in 68 proteins

GH1
  ACI1MN_23660 [XKJ61221.1]
  ACI1MN_26625 [XKJ61761.1]
  ACI1MN_21715 [XKJ60852.1]
  ACI1MN_26260 [XKJ61693.1]
  ACI1MN_12295 [XKJ59101.1]
GH2
  ACI1MN_03055 [XKJ57356.1]
  ACI1MN_13785 [XKJ59378.1]
  ACI1MN_03535 [XKJ57448.1]
GH2+CBM42
  ACI1MN_03030 [XKJ57351.1]
GH2+CBMnc+GH2
  ACI1MN_30770 [XKJ62534.1]
GH3
  ACI1MN_12150 [XKJ59075.1]
  ACI1MN_23585 [XKJ61207.1]
  ACI1MN_00760 [XKJ56928.1]
  ACI1MN_03845 [XKJ57508.1]
  ACI1MN_28830 [XKJ62171.1]
  ACI1MN_22405 [XKJ60982.1]
  ACI1MN_12030 [XKJ59052.1]
GH4
  ACI1MN_11670 [XKJ58983.1]
  ACI1MN_29005 [XKJ62206.1]
GH5
  ACI1MN_12145 [XKJ59074.1]
  ACI1MN_27950 [XKJ62012.1]
GH5+CBM2
  ACI1MN_12710 [XKJ59180.1]
GH6
  ACI1MN_29725 [XKJ63220.1]
GH10
  ACI1MN_32390 [XKJ62843.1]
GH10+CBM13
  ACI1MN_01490 [XKJ57053.1]
GH10+CBM2
  ACI1MN_02485 [XKJ57243.1]
GH11
  ACI1MN_00735 [XKJ56923.1]
GH12
  ACI1MN_28795 [XKJ62165.1]
GH12+CBM2
  ACI1MN_00780 [XKJ56932.1]
GH13
  ACI1MN_02930 [XKJ57331.1]
  ACI1MN_23220 [XKJ61138.1]
  ACI1MN_09685 [XKJ58609.1]
  ACI1MN_23215 (TreS) [XKJ61137.1]
  ACI1MN_26645 (TreY) [XKJ61765.1]
GH13+CBM20
  ACI1MN_09625 [XKJ58597.1]
GH13+CBM41+CBM41+CBM48+GH13
  ACI1MN_09620 (PulA) [XKJ58596.1]
GH15
  ACI1MN_07445 [XKJ58180.1]
  ACI1MN_07745 [XKJ58236.1]
GH16
  ACI1MN_03955 [XKJ57529.1]
  ACI1MN_23190 [XKJ61132.1]
GH16+CBM13
  ACI1MN_30790 [XKJ62538.1]
  ACI1MN_32515 [XKJ62863.1]
GH18
  ACI1MN_05335 [XKJ57786.1]
  ACI1MN_28060 [XKJ62031.1]
  ACI1MN_21665 [XKJ60844.1]
GH20
  ACI1MN_27195 [XKJ61869.1]
  ACI1MN_20760 [XKJ60673.1]
  ACI1MN_13085 [XKJ59250.1]
GH23
  ACI1MN_18200 [XKJ63117.1]
  ACI1MN_34145 [XKJ63434.1]
GH25
  ACI1MN_22635 [XKJ61025.1]
  ACI1MN_31595 [XKJ62691.1]
GH26
  ACI1MN_31790 [XKJ62728.1]
GH30+CBM13
  ACI1MN_23625 [XKJ61214.1]
GH31
  ACI1MN_28835 (YicI) [XKJ62172.1]
  ACI1MN_05185 [XKJ57757.1]
  ACI1MN_26285 (YicI) [XKJ61698.1]
GH33
  ACI1MN_26895 [XKJ61813.1]
GH35
  ACI1MN_31800 [XKJ62730.1]
GH36
  ACI1MN_32300 [XKJ62826.1]
GH42
  ACI1MN_28805 [XKJ62167.1]
  ACI1MN_02965 [XKJ57338.1]
  ACI1MN_07910 [XKJ58268.1]
  ACI1MN_32305 [XKJ62827.1]
GH43
  ACI1MN_25715 [XKJ63186.1]
  ACI1MN_28765 [XKJ63214.1]
  ACI1MN_01745 [XKJ57101.1]
GH43+CBM13
  ACI1MN_28770 [XKJ62161.1]
GH43+CBM91
  ACI1MN_08030 [XKJ58292.1]
  ACI1MN_30880 [XKJ62555.1]
GH46
  ACI1MN_27265 [XKJ61883.1]
  ACI1MN_27260 [XKJ61882.1]
GH51
  ACI1MN_10610 [XKJ58786.1]
GH51+CBM2
  ACI1MN_01170 [XKJ56993.1]
GH55
  ACI1MN_21845 [XKJ60878.1]
GH64
  ACI1MN_23850 [XKJ63160.1]
  ACI1MN_32040 [XKJ62777.1]
  ACI1MN_32520 [XKJ62864.1]
GH65
  ACI1MN_16240 [XKJ59830.1]
GH74
  ACI1MN_28810 [XKJ62168.1]
GH74+CBM2
  ACI1MN_03995 [XKJ57535.1]
GH75
  ACI1MN_27645 [XKJ63202.1]
GH77
  ACI1MN_11625 (MalQ) [XKJ58974.1]
GH84
  ACI1MN_25560 [XKJ61561.1]
GH84+CBM32
  ACI1MN_11635 [XKJ58976.1]
GH87+CBM32
  ACI1MN_27945 [XKJ62011.1]
GH92
  ACI1MN_30855 [XKJ62550.1]
GH95
  ACI1MN_28800 [XKJ62166.1]
GH109
  ACI1MN_01640 [XKJ57082.1]
GH114
  ACI1MN_31195 [XKJ62615.1]
GH154
  ACI1MN_29775 [XKJ62349.1]
GH158+CBM32
  ACI1MN_30370 [XKJ62461.1]
GH171
  ACI1MN_06930 [XKJ58084.1]
GH178
  ACI1MN_10120 [XKJ58690.1]
GH184
  ACI1MN_21875 [XKJ60884.1]
GH193
  ACI1MN_21710 [XKJ60851.1]
GHnc
  ACI1MN_23800 [XKJ61248.1]
  ACI1MN_22095 [XKJ60924.1]
  ACI1MN_07605 [XKJ58208.1]
  ACI1MN_26355 [XKJ61712.1]
  ACI1MN_08525 [XKJ58387.1]
  ACI1MN_21480 [XKJ60807.1]
  ACI1MN_27075 [XKJ61848.1]
  ACI1MN_04145 [XKJ63015.1]
  ACI1MN_29160 [XKJ62237.1]
  ACI1MN_25470 [XKJ61545.1]
  ACI1MN_02725 [XKJ57291.1]
  ACI1MN_21650 [XKJ60841.1]
GHnc+CBM50
  ACI1MN_13865 [XKJ59393.1]
  ACI1MN_16250 [XKJ59832.1]
  ACI1MN_30410 [XKJ63226.1]
  ACI1MN_13860 [XKJ59392.1]
GT1
  ACI1MN_26690 (MgT) [XKJ61774.1]
  ACI1MN_07125 (fragment) [XKJ63034.1]
GT2
  ACI1MN_11290 [XKJ58911.1]
  ACI1MN_11360 [XKJ58925.1]
  ACI1MN_13270 [XKJ59285.1]
  ACI1MN_20810 [XKJ60683.1]
  ACI1MN_13490 [XKJ59325.1]
  ACI1MN_13260 [XKJ59283.1]
  ACI1MN_02750 [XKJ57296.1]
  ACI1MN_23080 [XKJ61111.1]
  ACI1MN_13290 [XKJ59289.1]
  ACI1MN_26010 [XKJ61647.1]
  ACI1MN_17510 [XKJ60067.1]
  ACI1MN_05310 [XKJ57781.1]
  ACI1MN_03600 [XKJ57461.1]
  ACI1MN_13295 [XKJ59290.1]
  ACI1MN_32450 [XKJ62854.1]
  ACI1MN_13550 [XKJ59337.1]
  ACI1MN_13275 [XKJ59286.1]
  ACI1MN_26700 [XKJ61776.1]
GT4
  ACI1MN_18525 (MshA) [XKJ60244.1]
  ACI1MN_07470 [XKJ58185.1]
  ACI1MN_09250 [XKJ58524.1]
  ACI1MN_02690 [XKJ57284.1]
  ACI1MN_25985 [XKJ61642.1]
  ACI1MN_26005 [XKJ61646.1]
  ACI1MN_02665 [XKJ57279.1]
  ACI1MN_04690 [XKJ57668.1]
  ACI1MN_07320 [XKJ58157.1]
  ACI1MN_11345 [XKJ58922.1]
  ACI1MN_05860 [XKJ57888.1]
  ACI1MN_10130 [XKJ58692.1]
  ACI1MN_13265 [XKJ59284.1]
  ACI1MN_22080 [XKJ63147.1]
GT20
  ACI1MN_18800 [XKJ60298.1]
GT28
  ACI1MN_08995 (MurG) [XKJ58474.1]
  ACI1MN_02015 [XKJ57153.1]
GT35
  ACI1MN_23225 (GlgP) [XKJ61139.1]
GT39
  ACI1MN_14150 [XKJ59446.1]
GT51
  ACI1MN_21530 [XKJ60817.1]
  ACI1MN_15790 [XKJ59746.1]
  ACI1MN_12815 [XKJ59199.1]
  ACI1MN_17005 [XKJ59973.1]
GT81
  ACI1MN_18805 [XKJ60299.1]
GT87
  ACI1MN_10215 [XKJ58709.1]
GT119
  ACI1MN_22735 [XKJ61045.1]
  ACI1MN_09000 (FtsW) [XKJ58475.1]
  ACI1MN_11395 (RodA) [XKJ58932.1]
  ACI1MN_16765 [XKJ59928.1]
GT121
  ACI1MN_02675 [XKJ57281.1]
GTnc
  ACI1MN_09995 [XKJ58669.1]
  ACI1MN_29400 [XKJ62283.1]
  ACI1MN_34105 [XKJ63426.1]
  ACI1MN_21435 [XKJ60799.1]
  ACI1MN_11340 [XKJ58921.1]
PL1
  ACI1MN_25725 [XKJ61591.1]
  ACI1MN_08015 [XKJ58289.1]
PL3
  ACI1MN_08000 [XKJ58286.1]
PL8
  ACI1MN_18140 [XKJ60172.1]
PL9
  ACI1MN_27870 [XKJ61996.1]
PL11
  ACI1MN_03070 [XKJ57359.1]
PL26
  ACI1MN_06030 [XKJ57920.1]
PL42
  ACI1MN_26180 [XKJ61679.1]
CE1
  ACI1MN_10180 [XKJ58702.1]
CE2
  ACI1MN_27510 [XKJ61930.1]
CE4
  ACI1MN_16205 [XKJ59823.1]
  ACI1MN_22630 [XKJ61024.1]
  ACI1MN_30550 [XKJ62493.1]
  ACI1MN_02000 [XKJ57150.1]
CE4+CBM2
  ACI1MN_03280 [XKJ63006.1]
CE4+GT2
  ACI1MN_13170 [XKJ59267.1]
  ACI1MN_28050 [XKJ62029.1]
CE7
  ACI1MN_26900 [XKJ61814.1]
  ACI1MN_31275 [XKJ63235.1]
CE8
  ACI1MN_28785 [XKJ62163.1]
  ACI1MN_08010 [XKJ58288.1]
CE9
  ACI1MN_18775 (NagA) [XKJ60293.1]
CE12
  ACI1MN_31580 [XKJ62688.1]
  ACI1MN_08020 [XKJ58290.1]
CE14
  ACI1MN_21190 (McA) [XKJ60753.1]
  ACI1MN_16200 [XKJ59822.1]
  ACI1MN_21830 (MshB) [XKJ60875.1]
AA10
  ACI1MN_07100 [XKJ58115.1]
  ACI1MN_12445 [XKJ59129.1]
  ACI1MN_31435 [XKJ62660.1]
AA10+CBM2
  ACI1MN_00785 [XKJ56933.1]
  ACI1MN_26305 [XKJ61702.1]
CBM2+GH18
  ACI1MN_22930 [XKJ61083.1]
  ACI1MN_12315 [XKJ59105.1]
CBM2+GH48
  ACI1MN_02340 [XKJ57214.1]
CBM2+GH5
  ACI1MN_23805 [XKJ61249.1]
CBM2+GH6
  ACI1MN_02345 [XKJ57215.1]
CBM3+GHnc
  ACI1MN_27190 [XKJ61868.1]
CBM4+GH9+CBM2
  ACI1MN_31780 [XKJ62726.1]
CBM5+GH19
  ACI1MN_15945 [XKJ59774.1]
CBM6
  ACI1MN_29695 [XKJ62337.1]
  ACI1MN_28310 [XKJ62078.1]
CBM6+CBM13
  ACI1MN_01520 [XKJ57058.1]
CBM11+GH3
  ACI1MN_23665 [XKJ61222.1]
CBM13
  ACI1MN_01515 [XKJ57057.1]
  ACI1MN_25575 [XKJ61563.1]
CBM13+GH18
  ACI1MN_30795 [XKJ62539.1]
CBM13+GH62
  ACI1MN_01495 [XKJ57054.1]
CBM16+GH18
  ACI1MN_21315 [XKJ60778.1]
  ACI1MN_24450 [XKJ63169.1]
CBM25+CBM25+GH13
  ACI1MN_02990 [XKJ57343.1]
CBM32+CBM32
  ACI1MN_01135 [XKJ56987.1]
CBM32+CBM32+CBM32+GH87
  ACI1MN_02950 [XKJ57335.1]
CBM32+GH55
  ACI1MN_03980 [XKJ57532.1]
CBM35
  ACI1MN_18765 [XKJ60291.1]
  ACI1MN_31820 [XKJ62734.1]
CBM48+GH13
  ACI1MN_23205 (GlgB) [XKJ61135.1]
  ACI1MN_23255 (GlgX) [XKJ61144.1]
  ACI1MN_26620 (TreZ) [XKJ61760.1]
  ACI1MN_26650 (GlgX) [XKJ61766.1]
CBM50
  ACI1MN_29470 [XKJ62297.1]
  ACI1MN_23770 [XKJ61242.1]
  ACI1MN_33260 [XKJ63375.1]
CBM50+GHnc
  ACI1MN_25805 [XKJ61607.1]
CBM61+GH53
  ACI1MN_07905 [XKJ58267.1]
CBM67+GH78
  ACI1MN_02960 [XKJ57337.1]
CBMnc
  ACI1MN_17660 [XKJ60093.1]
  ACI1MN_23425 [XKJ61178.1]
  ACI1MN_18040 [XKJ60156.1]
  ACI1MN_03025 [XKJ57350.1]
CBMnc+GH92
  ACI1MN_26325 [XKJ61706.1]

Name of this entry: [Kitasatospora] papulosa AC2-18.